A KEGG organism pathway
Organism: Pseudaeromonas aegiceratis (Prokaryotes > Bacteria > other Gammaproteobacteria > Pseudaeromonas)
Projected from a reference pathway through KEGG orthologs, so not all of it need apply to this organism.

Reactions:
* Trinitrotoluene => 4-Hydroxylamino-2,6-dinitrotoluene. Trinitrotoluene + 2 NADPH + 2 H+ <=> 4-Hydroxylamino-2,6-dinitrotoluene + 2 NADP+ + H2O (R08014, EC 1.-.-.-). Catalysed by nitroreductase / dihydropteridine reductase: nfsB (ABHF91_03055); N-ethylmaleimide reductase: ABHF91_08190, ABHF91_08955.
* Trinitrotoluene => 4-Hydroxylamino-2,6-dinitrotoluene. Trinitrotoluene + 2 NADH + 2 H+ <=> 4-Hydroxylamino-2,6-dinitrotoluene + 2 NAD+ + H2O (R08017, EC 1.-.-.-). Catalysed by nitroreductase / dihydropteridine reductase: nfsB; N-ethylmaleimide reductase: ABHF91_08190, ABHF91_08955.
* Trinitrotoluene => 2-Hydroxylamino-4,6-dinitrotoluene. Trinitrotoluene + 2 NADH + 2 H+ <=> 2-Hydroxylamino-4,6-dinitrotoluene + 2 NAD+ + H2O (R08042, EC 1.-.-.-). Catalysed by nitroreductase / dihydropteridine reductase: nfsB; N-ethylmaleimide reductase: ABHF91_08190, ABHF91_08955.

Name of this pathway: Nitrotoluene degradation - Pseudaeromonas aegiceratis
KEGG pathway pagi00633
Class: Metabolism > Xenobiotics biodegradation and metabolism
